One subsystem of 1611836.4 (emmamglass/ProbioticsAndWomensHealth), a genome-scale metabolic model of Staphylococcus pragensis: 4 reactions and 3 genes.
The model file names no subsystems; reactions are grouped by the subsystem or pathway that their identifiers have in BiGG, VMH, KEGG or MetaCyc, so a group may be only a fragment of its pathway.
Identifiers like vbr:A6E01_05190 are KEGG genes, often of other species, which seem to stand in for this genome's matching genes.

- Trinitrotoluene + 2 NADPH + 2 H+ <=> 4-Hydroxylamino-2,6-dinitrotoluene + H2O + 2 NADP in the cytosol. rxn07804 (EC 1.-.-.-), encoded by vbr:A6E01_05190 or mff:MFFC18_00420.
- 2 NADH + 2 H+ + Trinitrotoluene <=> H2O + 2 NAD + 4-Hydroxylamino-2,6-dinitrotoluene in the cytosol. rxn07807 (EC 1.-.-.-), encoded by vbr:A6E01_05190 or mff:MFFC18_00420.
- 2 NADH + 2 H+ + Trinitrotoluene <=> 2-Hydroxylamino-4,6-dinitrotoluene + H2O + 2 NAD in the cytosol. rxn07832 (EC 1.-.-.-), encoded by vbr:A6E01_05190 or mff:MFFC18_00420.
- 2,4-Diamino-6-nitrotoluene + Acetyl-CoA => 4-Acetamido-2-amino-6-nitrotoluene + CoA in the cytosol. acetyl-CoA:2,4-diamino-6-nitrotoluene N-acetyltransferase (EC 2.3.1.5), encoded by pbj:VN24_21995.

Genes: vbr:A6E01_05190, mff:MFFC18_00420, pbj:VN24_21995

Subsystem: Nitrotoluene degradation